A KEGG organism pathway
Organism: Algibacter luteus (Prokaryotes > Bacteria > Bacteroidota > Algibacter)
Derived from the reference map by orthology, which does not show that the pathway is active here.
Only part of this genome's gene assignments is listed here.

Genes
- ligA (O5O44_07765): NAD-dependent DNA ligase LigA [K01972; EC 6.5.1.2]
- polA (O5O44_00135): DNA polymerase I [K02335; EC 2.7.7.7]
- O5O44_10160: 3'-5' exonuclease [K03657; EC 5.6.2.4]
- uvrA (O5O44_09830): excinuclease ABC subunit A [K03701]
- uvrA (O5O44_10280): excinuclease ABC subunit A [K03701]
- uvrB (O5O44_06525): excinuclease ABC subunit B [K03702]
- uvrC (O5O44_02500): excinuclease ABC subunit C [K03703]
- mfd (O5O44_02180): transcription-repair coupling factor [K03723; EC 5.6.2.4]

The pathway described above: Nucleotide excision repair - Algibacter luteus
KEGG pathway alut03420
Class: Genetic Information Processing > Replication and repair

Nucleotide excision repair (NER) is a mechanism to recognize and repair bulky DNA damage caused by compounds, environmental carcinogens, and exposure to UV-light. In humans hereditary defects in the NER pathway are linked to at least three diseases: xeroderma pigmentosum (XP), Cockayne syndrome (CS), and trichothiodystrophy (TTD). The repair of damaged DNA involves at least 30 polypeptides within two different sub-pathways of NER known as transcription-coupled repair (TCR-NER) and global genome repair (GGR-NER). TCR refers to the expedited repair of lesions located in the actively transcribed strand of genes by RNA polymerase II (RNAP II). In GGR-NER the first step of damage recognition involves XPC-hHR23B complex together with XPE complex (in prokaryotes, uvrAB complex). The following steps of GGR-NER and TCR-NER are similar.
